Pathway: RNA degradation - Candidatus Pseudothioglobus singularis
KEGG pathway tsn03018
Organism: Candidatus Pseudothioglobus singularis (Prokaryotes > Bacteria > other Gammaproteobacteria > Pseudothioglobus)
Genes are placed on KEGG's reference pathway by orthology. The organism may not use every step.
Class: Genetic Information Processing > Folding, sorting and degradation

[Genes]
  W908_02530: RNA pyrophosphohydrolase [K08311; EC 3.6.1.-]
  W908_03515: ribonuclease [K08300; EC 3.1.26.12]
  eno (W908_06245): enolase [K01689; EC 4.2.1.11]
  W908_03735: polynucleotide phosphorylase/polyadenylase [K00962; EC 2.7.7.8]
  W908_03935: ribonuclease R [K12573; EC 3.1.13.1]
  W908_07390: cold-shock protein [K05592; EC 5.6.2.7]
  rho (W908_03845): transcription termination factor Rho [K03628]
  dnaK (W908_06235): molecular chaperone DnaK [K04043]
  groEL (W908_04175): molecular chaperone GroEL [K04077; EC 5.6.1.7]
  W908_03860: poly(A) polymerase [K00970; EC 2.7.7.19]
